Phenylalanine metabolism - Proteus mirabilis BB2000
KEGG pathway pmib00360
Organism: Proteus mirabilis BB2000 (Prokaryotes > Bacteria > Enterobacteria > Proteus)
Genes are placed on KEGG's reference pathway by orthology. The organism may not use every step.
Class: Metabolism > Amino acid metabolism

## Reactions
* Phenylpyruvate <=> L-Phenylalanine. L-Phenylalanine + 2-Oxoglutarate <=> Phenylpyruvate + L-Glutamate (R00694, EC 2.6.1.1, 2.6.1.57, 2.6.1.9). Catalysed by aspartate aminotransferase: aspC (BB2000_0834); histidinol-phosphate aminotransferase: hisC (BB2000_0734), BB2000_1493; aromatic-amino-acid transaminase: tyrB (BB2000_2745).
* D-Phenylalanine => Phenylpyruvate. D-Phenylalanine + H2O + Quinone <=> Phenylpyruvate + Ammonia + Hydroquinone (R01374, EC 1.4.5.1). Catalysed by D-amino-acid dehydrogenase: dadA (BB2000_1544).
* D-Phenylalanine <=> Phenylpyruvate. D-Phenylalanine + 2-Oxoglutarate <=> Phenylpyruvate + D-Glutamate (R01582, EC 2.6.1.21). Catalysed by D-alanine transaminase: BB2000_1801.
* L-Phenylalanine => N-Acetyl-L-phenylalanine. Acetyl-CoA + L-Phenylalanine <=> CoA + N-Acetyl-L-phenylalanine (R00693, EC 2.3.1.53). Catalysed by L-phenylalanine/L-methionine N-acetyltransferase: BB2000_3531.
